Organism: Pardalotus punctatus. Proteins placed by automatic annotation (unreviewed entries).

Other members. Genes: Nsmce2 (PARPUN_R08821, A0A7L3HRR1), Pias2_0 (PARPUN_R03540, A0A7L3HU77), Pias4 (PARPUN_R05579, A0A7L3IKV1), Pias2_1 (PARPUN_R14679, A0A7L3INI3)

Pathway: protein sumoylation (protein modification) in Pardalotus punctatus.
